Amino acid metabolism > biosynthesis > shikimate family > shikimate pathway > chorismate synthase
Chondrus crispus, MapMan bin assignment (Mercator4 X4, Ensembl Plants 39)

Identifier: 4.1.5.1.6
Parent bin: Amino acid metabolism > biosynthesis > shikimate family > shikimate pathway

Genes assigned to this bin (1):
- CHC_T00008653001 (Chorismate synthase)
